Organism: Ferroplasma acidarmanus Fer1. Proteins placed by automatic annotation (unreviewed entries).

Member: formate--tetrahydrofolate ligase (EC 6.3.4.3). Genes: fhs (FACI_IFERC00001G0653, S0AMY1)
  (6S)-5,6,7,8-tetrahydrofolate + formate + ATP = (6R)-10-formyltetrahydrofolate + ADP + phosphate [RHEA:20221]
Member: methenyltetrahydrofolate cyclohydrolase (EC 3.5.4.9); methylenetetrahydrofolate dehydrogenase (NADP(+)) (EC 1.5.1.5). Genes: folD (FACI_IFERC00001G0297, S0ANG2)
  (6R)-5,10-methenyltetrahydrofolate + H2O = (6R)-10-formyltetrahydrofolate + H(+) [RHEA:23700]
  (6R)-5,10-methylene-5,6,7,8-tetrahydrofolate + NADP(+) = (6R)-5,10-methenyltetrahydrofolate + NADPH [RHEA:22812]

Pathway: tetrahydrofolate interconversion (one-carbon metabolism) in Ferroplasma acidarmanus Fer1.
